Lysine biosynthesis in Paralysiella testudinis 26B

Genome GCF_016894345.1 (Betaproteobacteria); 9 of 12 orthologous groups present.

- MetL1, Aspartate kinase (COG0527; EC 2.7.2.4): JQU52_RS11380 (WP_230338602.1, 407 aa)
- Asd, Aspartate-semialdehyde dehydrogenase (COG0136; EC 1.2.1.11): JQU52_RS03650 (WP_230339799.1, 371 aa)
- DapA, 4-hydroxy-tetrahydrodipicolinate synthase (COG0329; EC 4.3.3.7): JQU52_RS13710 (WP_230339016.1, 291 aa)
- DapB, 4-hydroxy-tetrahydrodipicolinate reductase (COG0289; EC 1.17.1.8): JQU52_RS07200 (WP_230340433.1, 269 aa)
- DapD, Tetrahydrodipicolinate N-succinyltransferase (COG2171; EC 2.3.1.117): JQU52_RS07220 (WP_230340437.1, 271 aa)
- DapF, Diaminopimelate epimerase (COG0253; EC 5.1.1.7): JQU52_RS10380 (WP_230338415.1, 284 aa)
- LysA, Diaminopimelate decarboxylase (COG0019; EC 4.1.1.20): JQU52_RS04075 (WP_230339869.1, 410 aa)
- ARO8, 2-aminoadipate aminotransferase (COG1167; EC 2.6.1.39): JQU52_RS04050 (WP_230339864.1, 402 aa)
- LysX, LysW-2-aminoadipate ligase (COG0189; EC 6.3.2.43): JQU52_RS07885 (WP_230337978.1, 319 aa)
Not found in this genome: AbgB (COG1473), Lys2b (COG3320), Saccharopine reductase (COG1748)
